Siroheme biosynthesis in Methanotorris igneus Kol 5

Class: Porphyrin-containing compound metabolism. Proteins placed by automatic annotation (unreviewed entries).

Sub-pathway: sirohydrochlorin from precorrin-2
Step 1 of 1: precorrin-2 dehydrogenase (EC 1.3.1.76). Genes: Metig_1482 (F6BAK3)
  precorrin-2 + NAD(+) = sirohydrochlorin + NADH + 2 H(+) [RHEA:15613]
